Glycosphingolipid metabolism in Bos taurus
Subsystem of 9913 (GEMsforTrophicLevels), a genome-scale metabolic model of Bos taurus. It holds 25 reactions and 76 genes.

reaction | equation | compartment | EC | gene rule | PMID
HMR_0787 | glucosylceramide pool + H2O => ceramide pool + glucose | lysosome | 3.2.1.45 | GBA1 or SAPCD1 | -
HMR_0794 | dehydroepiandrosterone sulfate + H2O => dehydroepiandrosterone + H+ + sulfate | cytosol | 3.1.6.2 | ENSBTAG00000020789 | -
HMR_0797 | H2O + SM pool => ceramide pool + H+ + phosphocholine | lysosome | 3.1.4.12 | ENPP7 or SMPD4 or SMPD2 or SMPD3 or SMPD1 | -
Beta-N-Acetylhexosaminidase | globoside + H2O => globotriaosylceramide + N-acetylgalactosamine | lysosome | 3.2.1.52 | HEXA or HEXB or HEXD or LOC786974 | -
HMR_0804 | globotriaosylceramide + H2O => galactose + LacCer pool | lysosome | 3.2.1.52 | HEXA or HEXB or HEXD or LOC786974 | -
HMR_0832 | GM1 + H2O => galactose + GM2 | lysosome | 3.2.1.23 | LCT and GLB1 and GLB1L | -
HMR 0835 | GM2 + GM2A => GM2A-GM2 | lysosome | - | GM2A | -
Beta-N-Acetylhexosaminidase | GM2A-GM2 + H2O => GM2A + GM3 + N-acetylgalactosamine | lysosome | 3.2.1.52 | HEXA or HEXB or HEXD or LOC786974 | -
HMR_0826 | GM3 + H2O => LacCer pool + N-acetylneuraminate | lysosome | 3.2.1.18 | NEU1 or NEU4 or NEU2 or NEU3 | -
HMR_0834 | H2O + GM4 => D-galactosyl-N-acylsphingosine + H+ + N-acetylneuraminate | lysosome | 3.2.1.18 | TICRR or NEU1 or NEU4 or NEU2 or NEU3 | -
HMR_0792 | D-galactosyl-N-acylsphingosine + PAPS => H+ + PAP + sulfatide | lysosome | 2.8.2.11 | LOC101906447 | -
HMR_0790 | H2O + sulfatide => D-galactosyl-N-acylsphingosine + H+ + sulfate | lysosome | 3.1.6.8 | ENSBTAG00000014932 or ARSA or ENSBTAG00000051224 | -
Galactosylceramidase | D-galactosyl-N-acylsphingosine + H2O => ceramide pool + glucose | lysosome | 3.2.1.46 | GALC | -
HMR_0914 | H2O + psychosine => galactose + sphingosine | lysosome | 3.2.1.46 | GALC | 8281145
HMR_0915 | PAPS + psychosine <=> H+ + PAP + psychosine sulfate | cytosol | 2.8.2.11 | LOC101906447 | 1330860
HMR_0919 | ceramide pool + UDP-galactose => D-galactosyl-N-acylsphingosine + H+ + UDP | cytosol | 2.4.1.45 | UGT8 | 9125199, 423891
HMR_0924 | D-galactosyl-N-acylsphingosine + UDP-galactose => digalactosylceramide + H+ + UDP | cytosol | 2.4.1.- | OGT or GLT8D2 or B3GNT7 or B4GALT4 or ENSBTAG00000001451 or B4GALT7 or ALG1 or PIGM or POFUT4 or B3GNT4 or UGGT2 or MGAT5B or UGGT1 or POFUT3 or GCNT7 or STT3A or STT3B or FUT9 or B4GALNT3 or POGLUT1 or PIGV or B4GALNT2 or B3GNT5 or B4GALT2 or B4GALT5 or PIGB or POMGNT1 or B3GALNT2 or GLT8D1 or B4GALT1 or ENSBTAG00000016041 or GALNT7 or B3GNT2 or B3GALT2 or GLT6D1 or B4GALT3 or ENSBTAG00000023407 or B4GALNT4 or GBGT1 or B3GLCT or MGAT4D or FUT4 or B4GALT6 or GALNTL5 or ENSBTAG00000046516 or B3GNT3 or B3GNT6 or B3GNT9 or QTGAL | 7930586
HMR_0920 | ceramide pool + UDP-galactose => D-galactosyl-N-acylsphingosine + H+ + UDP | Golgi apparatus | 2.4.1.45 | UGT8 | 9125199, 423891
HMR_0925 | D-galactosyl-N-acylsphingosine + UDP-galactose => digalactosylceramide + H+ + UDP | Golgi apparatus | 2.4.1.- | OGT or GLT8D2 or B3GNT7 or B4GALT4 or ENSBTAG00000001451 or B4GALT7 or ALG1 or PIGM or POFUT4 or B3GNT4 or UGGT2 or MGAT5B or UGGT1 or POFUT3 or GCNT7 or STT3A or STT3B or FUT9 or B4GALNT3 or POGLUT1 or PIGV or B4GALNT2 or B3GNT5 or B4GALT2 or B4GALT5 or PIGB or POMGNT1 or B3GALNT2 or GLT8D1 or B4GALT1 or ENSBTAG00000016041 or GALNT7 or B3GNT2 or B3GALT2 or GLT6D1 or B4GALT3 or ENSBTAG00000023407 or B4GALNT4 or GBGT1 or B3GLCT or MGAT4D or FUT4 or B4GALT6 or GALNTL5 or ENSBTAG00000046516 or B3GNT3 or B3GNT6 or B3GNT9 or QTGAL | 7930586
HMR_0921 | ceramide pool + UDP-galactose => D-galactosyl-N-acylsphingosine + H+ + UDP | endoplasmic reticulum | 2.4.1.45 | UGT8 | 9125199, 423891
HMR_0926 | glucosylceramide pool + UDP-galactose => H+ + LacCer pool + UDP | cytosol | 2.4.1.- | OGT or GLT8D2 or B3GNT7 or B4GALT4 or ENSBTAG00000001451 or B4GALT7 or ALG1 or PIGM or POFUT4 or B3GNT4 or UGGT2 or MGAT5B or UGGT1 or POFUT3 or GCNT7 or STT3A or STT3B or FUT9 or B4GALNT3 or POGLUT1 or PIGV or B4GALNT2 or B3GNT5 or B4GALT2 or B4GALT5 or PIGB or POMGNT1 or B3GALNT2 or GLT8D1 or B4GALT1 or ENSBTAG00000016041 or GALNT7 or B3GNT2 or B3GALT2 or GLT6D1 or B4GALT3 or ENSBTAG00000023407 or B4GALNT4 or GBGT1 or B3GLCT or MGAT4D or FUT4 or B4GALT6 or GALNTL5 or ENSBTAG00000046516 or B3GNT3 or B3GNT6 or B3GNT9 or QTGAL | 11172001
N-Acylsphingosine Galactosyltransferase | UDP-galactose + ceramide pool => H+ + UDP + D-galactosyl-N-acylsphingosine | extracellular | 2.4.1.47 | - | 423891, 9125199
N-Acylsphingosine Galactosyltransferase | UDP-galactose + ceramide pool => H+ + UDP + D-galactosyl-N-acylsphingosine | nucleus | 2.4.1.47 | - | 423891, 9125199
Galactosylceramide Sulfotransferase | PAPS + psychosine => H+ + PAP + psychosine sulfate | Golgi apparatus | 2.8.2.11 | LOC101906447 | 1330860
Galactosylceramide Sulfotransferase | PAPS + Galactosyl Glucosyl Ceramide => PAP + lactosylceramide sulfate | Golgi apparatus | 2.8.2.11 | LOC101906447 | 1330860